Organism: Oryza sativa ssp. indica
Source: MapMan bin assignment (PLAZA 5.0)

Deoxyhypusine synthase (2):
OsR498G0307018900.01, OsR498G0917475200.01

Deoxyhypusine hydroxylase (2):
OsR498G1221002800.01, OsR498G1222146100.01

MapMan bin: Protein biosynthesis > translation elongation > eEF5 poly-P/G elongation factor activity > regulatory eEF5 hypusination
Identifier: 17.5.3.2
Parent bin: Protein biosynthesis > translation elongation > eEF5 poly-P/G elongation factor activity
Child terms with annotated genes: Protein biosynthesis > translation elongation > eEF5 poly-P/G elongation factor activity > regulatory eEF5 hypusination > deoxyhypusine synthase (2); Protein biosynthesis > translation elongation > eEF5 poly-P/G elongation factor activity > regulatory eEF5 hypusination > deoxyhypusine hydroxylase (2)
